# Chromatin organisation > organelle machinery > SWI-B chromatin-remodeling complexes > component SWIB

Organism: Daucus carota
Source: MapMan bin assignment (PLAZA 5.0)

Genes assigned to this bin (4):
- DCAR_021969
- DCAR_004528
- DCAR_001667
- DCAR_013509

Identifier: 12.6.1.1
Parent bin: Chromatin organisation > organelle machinery > SWI-B chromatin-remodeling complexes
